Organism: Lutibaculum baratangense AMV1. Proteins placed by automatic annotation (unreviewed entries).

Member: preQ1 synthase (EC 1.7.1.13). Genes: queF (N177_1903, V4RGE8)
  7-aminomethyl-7-carbaguanine + 2 NADP(+) = 7-cyano-7-carbaguanine + 2 NADPH + 3 H(+) [RHEA:13409]
Member: tRNA-guanosine(34) preQ1 transglycosylase (EC 2.4.2.29). Genes: tgt (N177_0788, V4RMR2)
  7-aminomethyl-7-carbaguanine + guanosine(34) in tRNA = 7-aminomethyl-7-carbaguanosine(34) in tRNA + guanine [RHEA:24104]
Member: S-adenosylmethionine:tRNA ribosyltransferase-isomerase (EC 2.4.99.17). Genes: queA (N177_0787, V4TL70)
  7-aminomethyl-7-carbaguanosine(34) in tRNA + S-adenosyl-L-methionine = epoxyqueuosine(34) in tRNA + adenine + L-methionine + 2 H(+) [RHEA:32155]
Member: epoxyqueuosine reductase (EC 1.17.99.6). Genes: queG (N177_1229, V4RKT4)
  epoxyqueuosine(34) in tRNA + AH2 = queuosine(34) in tRNA + A + H2O [RHEA:32159]

Pathway: tRNA-queuosine biosynthesis (trna modification) in Lutibaculum baratangense AMV1.
